putrescine biosynthesis III

Organism: Ostreococcus lucimarinus
Source: OlucimarinusCyc enzyme list, placed on PMN pathways by enzyme name (computationally predicted pathway/genome database)

Steps:
1. H2O + L-arginine => urea + L-ornithine (EC 3.5.3.1; ARGINASE-RXN)
   no enzyme is linked to this step in the database
2. L-ornithine + H+ => putrescine + CO2 (EC 4.1.1.17; ORNDECARBOX-RXN)
   enzyme: ornithine decarboxylase, encoded by EUGENE.0400010398

Genes (1): EUGENE.0400010398

Identifier: PWY-46
Synonyms: ODC pathway
Pathway class: Putrescine Biosynthesis
Part of: superpathway of polyamine biosynthesis II
Linked pathways: putrescine -> spermidine biosynthesis I
Evidence in the reference record: experimental

Summary (from the reference record of this pathway):
General Backround The polyamines (the most common of which are putrescine, spermidine, and spermine) are a group of positively charged organic polycations that are involved in many biological processes, including binding to nucleic acids, stabilizing membranes, and stimulating several enzymes [PMID 3157043, 4873311, 1409623, 2185470]. While it is clear that polyamines are essential for normal cell growth, we still do not fully understand their specific molecular functions in vivo [PMID 3157043]. putrescine and spermidine are found in all life forms, and spermine is found mostly in eukaryotes. putrescine can be formed either directly from L-ornithine by ornithine decarboxylase (ODC) (see putrescine biosynthesis III) or indirectly from L-arginine by arginine decarboxylase (ADC) (see putrescine biosynthesis I and putrescine biosynthesis II). While the ODC pathway was considered the only mammalian pathway for polyamine biosynthesis, recently the presence of the ADC pathway in mammals has been demonstrated [PMID 11804860, 14738999]. In higher plants the presence of both pathways has been known for some time [PMID 11537482]. In bacteria, both pathways are common, and are often found side by side in the same organism [PMID 3157043]. About This Pathway In the ODC pathway putrescine is generated in a single reaction from L-ornithine by the enzyme ornithine decarboxylase. L-ornithine can be decarboxylated into putrescine for two purposes - either anabolically, for the generation of putrescine as a polyamine on its own, or as a precursor of spermidine, or catabolically, as a carbon and nitrogen source. Catabolic L-ornithine degradation is illustrated in the pathway superpathway of ornithine degradation. Enteric bacteria possess two forms of ornithine decarboxylase, a biosynthetic (or constitutive) form (for example, ornithine decarboxylase, biosynthetic), apparently present in all strains of Escherichia coli, and a biodegradative (or inducible) form (for example, ornithine decarboxylase, degradative), which is present in only some strains of Escherichia coli [PMID 3157043, 1939141]. Other organisms, such as Pseudomonas aeruginosa appear to have only a single ornithine decarboxylase, which is regulated in a complex manner to ensure proper expression for both polyamine biosynthesis and catabolism. Biosynthetic ornithine decarboxylase is inhibited by both putrescine and spermidine, and is activated by GTP and other nucleotides [PMID 4370496]. A synthetic compound, difluoromethylornithine, is a very potent mechanism-based (suicide) irreversible inhibitor of most ornithine decarboxylases, which has attracted much attention [PMID 6421528]. Interestingly, the Escherichia coli K-12 enzyme is completely immune to this inhibitor [PMID 6800359]. The formation of putrescine by the catalytic action of ornithine decarboxylase in Saccharomyces cerevisiae has been determined utilizing null mutants of the encoding gene (Δspe1) which are unable to grow but can be rescued by addition of polyamines to the growth medium [PMID 7929015, 7492339]. The regulation of the ornithine decarboxylase activity in yeast has been proposed to occur via an antizyme-like mechanism which controls the degradation of the enzyme [PMID 11535806].
